16S rRNA modification in Haloplanus aerogenes JCM 16430

Genome GCF_003856835.1 (Euryarchaeota); 6 of 16 orthologous groups present.

- RsmA, 16S rRNA A1518 and A1519 N6-dimethyltransferase RsmA/KsgA/DIM1 (COG0030; EC 2.1.1.182): DU502_RS07400 (WP_121920629.1, 281 aa)
  adenosine(1518)/adenosine(1519) in 16S rRNA + 4 S-adenosyl-L-methionine = N(6)-dimethyladenosine(1518)/N(6)-dimethyladenosine(1519) in 16S rRNA + 4 S-adenosyl-L-homocysteine + 4 H(+)
- RsmB, 16S rRNA C967 or C1407 C5-methylase, RsmB/RsmF family (COG0144; EC 2.1.1.176): DU502_RS08350 (WP_121918929.1, 310 aa)
  cytidine(967) in 16S rRNA + S-adenosyl-L-methionine = 5-methylcytidine(967) in 16S rRNA + S-adenosyl-L-homocysteine + H(+)
- Nop10, rRNA maturation protein Nop10 (COG2260): DU502_RS06705 (WP_121920758.1, 60 aa)
- Tsr3, rRNA processing protein Tsr3, pseudoU aminocarboxypropyltransferase (COG2042; EC 2.5.1.-): DU502_RS01625 (WP_121920099.1, 164 aa)
- GAR1, rRNA processing protein Gar1 (COG3277): DU502_RS07795 (WP_121918827.1, 76 aa)
- RlmE, 16S rRNA U1369 methylase RlmE/FtsJ (COG0293): DU502_RS00475 (WP_121921218.1, 256 aa)
Not found in this genome: RsmC (COG2813), RsmD (COG0742), RsmE (COG1385), RsmG (COG0357), RmsH (COG0275), RsmI (COG0313), RimM (COG0806), RsuA (COG1187), IMP4 (COG2136), YbeY (COG0319)
